Histidine metabolism - Geomonas oryzisoli
KEGG pathway ger00340
Organism: Geomonas oryzisoli (Prokaryotes > Bacteria > Thermodesulfobacteriota > Geomonas)
Genes are placed on KEGG's reference pathway by orthology. The organism may not use every step.
Only part of this genome's gene assignments is listed here.
Class: Metabolism > Amino acid metabolism

## Histidine biosynthesis, PRPP => histidine (module M00026, partly present)
(1) 5-Phospho-alpha-D-ribose 1-diphosphate <=> 1-(5-Phospho-D-ribosyl)-ATP. 1-(5-Phospho-D-ribosyl)-ATP + Diphosphate <=> ATP + 5-Phospho-alpha-D-ribose 1-diphosphate (R01071, EC 2.4.2.17). Catalysed by ATP phosphoribosyltransferase: KP004_00255, KP004_02915.
(2) 1-(5-Phospho-D-ribosyl)-ATP => Phosphoribosyl-AMP. 1-(5-Phospho-D-ribosyl)-ATP + H2O <=> Phosphoribosyl-AMP + Diphosphate (R04035, EC 3.6.1.31). Catalysed by phosphoribosyl-ATP pyrophosphohydrolase: KP004_00285.
(3) Phosphoribosyl-AMP => 5-(5-Phospho-D-ribosylaminoformimino)-1-(5-phosphoribosyl)-imidazole-4-carboxamide. Phosphoribosyl-AMP + H2O <=> 5-(5-Phospho-D-ribosylaminoformimino)-1-(5-phosphoribosyl)-imidazole-4-carboxamide (R04037, EC 3.5.4.19). Catalysed by phosphoribosyl-AMP cyclohydrolase: hisI (KP004_02910).
(4) 5-(5-Phospho-D-ribosylaminoformimino)-1-(5-phosphoribosyl)-imidazole-4-carboxamide <=> N-(5'-Phospho-D-1'-ribulosylformimino)-5-amino-1-(5''-phospho-D-ribosyl)-4-imidazolecarboxamide (R04640, EC 5.3.1.16). Catalysed by phosphoribosylformimino-5-aminoimidazole carboxamide ribotide isomerase: hisA (KP004_00275).
(5) N-(5'-Phospho-D-1'-ribulosylformimino)-5-amino-1-(5''-phospho-D-ribosyl)-4-imidazolecarboxamide => D-erythro-1-(Imidazol-4-yl)glycerol 3-phosphate. N-(5'-Phospho-D-1'-ribulosylformimino)-5-amino-1-(5''-phospho-D-ribosyl)-4-imidazolecarboxamide + L-Glutamine <=> D-erythro-1-(Imidazol-4-yl)glycerol 3-phosphate + 1-(5'-Phosphoribosyl)-5-amino-4-imidazolecarboxamide + L-Glutamate (R04558, EC 4.3.2.10). Catalysed by imidazole glycerol-phosphate synthase subunit HisF: hisF (KP004_00280); imidazole glycerol-phosphate synthase subunit HisH: hisH (KP004_00270).
(6) D-erythro-1-(Imidazol-4-yl)glycerol 3-phosphate => 3-(Imidazol-4-yl)-2-oxopropyl phosphate. D-erythro-1-(Imidazol-4-yl)glycerol 3-phosphate <=> 3-(Imidazol-4-yl)-2-oxopropyl phosphate + H2O (R03457, EC 4.2.1.19). Catalysed by imidazoleglycerol-phosphate dehydratase: hisB (KP004_00265).
(7) 3-(Imidazol-4-yl)-2-oxopropyl phosphate <=> L-Histidinol phosphate. L-Histidinol phosphate + 2-Oxoglutarate <=> 3-(Imidazol-4-yl)-2-oxopropyl phosphate + L-Glutamate (R03243, EC 2.6.1.9). Catalysed by histidinol-phosphate aminotransferase: hisC (KP004_17915).
(8) L-Histidinol phosphate => L-Histidinol. Reaction R03013.
(9) L-Histidinol => L-Histidinal. L-Histidinol + NAD+ <=> L-Histidinal + NADH + H+ (R03012, EC 1.1.1.23). Catalysed by histidinol dehydrogenase: hisD (KP004_00260).
(10) L-Histidinal => L-Histidine. L-Histidinal + H2O + NAD+ <=> L-Histidine + NADH + H+ (R01163, EC 1.1.1.23). Catalysed by histidinol dehydrogenase: hisD.

## Further reactions
- L-Histidine => Hercynine. L-Histidine + 3 S-Adenosyl-L-methionine + H+ <=> Hercynine + 3 S-Adenosyl-L-homocysteine (R01169, EC 2.1.1.44). Catalysed by L-histidine Nalpha-methyltransferase: egtD (KP004_12255).
